MapMan bin: Cellular respiration > oxidative phosphorylation > NADH dehydrogenase complex > non-core modules > alpha subcomplex
Species: Erigeron canadensis
Database: MapMan bin assignment (PLAZA 5.0)
Identifier: 2.4.1.4.1
Parent bin: Cellular respiration > oxidative phosphorylation > NADH dehydrogenase complex > non-core modules
Child terms with annotated genes: Cellular respiration > oxidative phosphorylation > NADH dehydrogenase complex > non-core modules > alpha subcomplex > component NDUFA1 (1); Cellular respiration > oxidative phosphorylation > NADH dehydrogenase complex > non-core modules > alpha subcomplex > component NDUFA13 (1); Cellular respiration > oxidative phosphorylation > NADH dehydrogenase complex > non-core modules > alpha subcomplex > component NDUFA2 (1); Cellular respiration > oxidative phosphorylation > NADH dehydrogenase complex > non-core modules > alpha subcomplex > component NDUFA5 (6); Cellular respiration > oxidative phosphorylation > NADH dehydrogenase complex > non-core modules > alpha subcomplex > component NDUFA6 (1); Cellular respiration > oxidative phosphorylation > NADH dehydrogenase complex > non-core modules > alpha subcomplex > component NDUFA7 (1); Cellular respiration > oxidative phosphorylation > NADH dehydrogenase complex > non-core modules > alpha subcomplex > component NDUFA8 (1); Cellular respiration > oxidative phosphorylation > NADH dehydrogenase complex > non-core modules > alpha subcomplex > component NDUFA9 (1); Cellular respiration > oxidative phosphorylation > NADH dehydrogenase complex > non-core modules > alpha subcomplex > component NDUFA12 (1)

Cellular respiration > oxidative phosphorylation > NADH dehydrogenase complex > non-core modules > alpha subcomplex > component NDUFA1 (1):
- ECA236G3381

Cellular respiration > oxidative phosphorylation > NADH dehydrogenase complex > non-core modules > alpha subcomplex > component NDUFA13 (1):
ECA238G1521

Cellular respiration > oxidative phosphorylation > NADH dehydrogenase complex > non-core modules > alpha subcomplex > component NDUFA2 (1):
ECA238G3917

Cellular respiration > oxidative phosphorylation > NADH dehydrogenase complex > non-core modules > alpha subcomplex > component NDUFA5 (6):
ECA232G1033, ECA233G0998, ECA238G0868, ECA240G4361, ECA240G4047, ECA240G1980

Cellular respiration > oxidative phosphorylation > NADH dehydrogenase complex > non-core modules > alpha subcomplex > component NDUFA6 (1):
ECA248G2587

Cellular respiration > oxidative phosphorylation > NADH dehydrogenase complex > non-core modules > alpha subcomplex > component NDUFA7 (1):
ECA232G0503

Cellular respiration > oxidative phosphorylation > NADH dehydrogenase complex > non-core modules > alpha subcomplex > component NDUFA8 (1):
ECA240G0933

Cellular respiration > oxidative phosphorylation > NADH dehydrogenase complex > non-core modules > alpha subcomplex > component NDUFA9 (1):
ECA248G1156

Cellular respiration > oxidative phosphorylation > NADH dehydrogenase complex > non-core modules > alpha subcomplex > component NDUFA12 (1):
ECA246G3947
